A KEGG organism pathway
Organism: Campylobacter ureolyticus (Prokaryotes > Bacteria > Campylobacterota > Campylobacter)
Projected from a reference pathway through KEGG orthologs, so not all of it need apply to this organism.

[Reaction sequence 1]
(1) Acetyl-CoA <=> Acetyl phosphate. Acetyl-CoA + Orthophosphate <=> CoA + Acetyl phosphate (R00230, EC 2.3.1.8). Catalysed by phosphate acetyltransferase: pta (CUREO_0874).
(2) Acetyl phosphate <=> Acetate. ATP + Acetate <=> ADP + Acetyl phosphate (R00315, EC 2.7.2.1). Catalysed by acetate kinase: ackA (CUREO_0875).

[Further reactions]
  Pyruvate <=> Acetyl-CoA. 2 Reduced ferredoxin + Acetyl-CoA + CO2 + 2 H+ <=> 2 Oxidized ferredoxin + Pyruvate + CoA (R01196, EC 1.2.7.1, 1.2.7.11). Catalysed by 2-oxoglutarate/2-oxoacid ferredoxin oxidoreductase subunit alpha: oorA (CUREO_0781); 2-oxoglutarate/2-oxoacid ferredoxin oxidoreductase subunit beta: oorB (CUREO_0782); pyruvate-ferredoxin/flavodoxin oxidoreductase: por (CUREO_0514).
  Pyruvate <=> Acetyl-CoA. Pyruvate + CoA + Oxidized flavodoxin <=> Acetyl-CoA + CO2 + Reduced flavodoxin (R10866, EC 1.2.8.1). Catalysed by pyruvate-ferredoxin/flavodoxin oxidoreductase: por.
  (S)-Malate <=> Pyruvate + CO2. (S)-Malate + NADP+ <=> Pyruvate + CO2 + NADPH + H+ (R00216, EC 1.1.1.40). Catalysed by malate dehydrogenase (oxaloacetate-decarboxylating)(NADP+): mez (CUREO_0232).
  Oxaloacetate <=> (S)-Malate. (S)-Malate + NAD+ <=> Oxaloacetate + NADH + H+ (R00342, EC 1.1.1.37). Catalysed by malate dehydrogenase: mdh (CUREO_0777).
  Phosphoenolpyruvate => Pyruvate. ATP + Pyruvate <=> ADP + Phosphoenolpyruvate (R00200, EC 2.7.1.40). Catalysed by pyruvate kinase: pykF (CUREO_0321).
  Pyruvate => Oxaloacetate. ATP + Pyruvate + HCO3- <=> ADP + Orthophosphate + Oxaloacetate (R00344, EC 6.4.1.1). Catalysed by pyruvate carboxylase subunit A: pycA (CUREO_0756); pyruvate carboxylase subunit B: pycB (CUREO_0320).
  Acetyl-CoA => Malonyl-CoA. ATP + Acetyl-CoA + HCO3- <=> ADP + Orthophosphate + Malonyl-CoA (R00742, EC 6.4.1.2). Catalysed by acetyl-CoA carboxylase, biotin carboxylase subunit: accC (CUREO_0229); acetyl-CoA carboxylase carboxyl transferase subunit alpha: accA (CUREO_0166); acetyl-CoA carboxylase carboxyl transferase subunit beta: accD (CUREO_0555); acetyl-CoA carboxylase biotin carboxyl carrier protein: accB (CUREO_0228).
  Acetyl-CoA => alpha-Isopropylmalate. alpha-Isopropylmalate + CoA <=> Acetyl-CoA + 3-Methyl-2-oxobutanoic acid + H2O (R01213, EC 2.3.3.13). Catalysed by 2-isopropylmalate synthase: CUREO_0643, leuA (CUREO_1363).
  Oxaloacetate <=> Phosphoenolpyruvate. ATP + Oxaloacetate <=> ADP + Phosphoenolpyruvate + CO2 (R00341, EC 4.1.1.49). Catalysed by phosphoenolpyruvate carboxykinase (ATP): pckA (CUREO_0351).
  Phosphoenolpyruvate => Pyruvate. Nucleoside triphosphate + Pyruvate <=> NDP + Phosphoenolpyruvate (R02320, EC 2.7.1.40). Catalysed by pyruvate kinase: pykF.
  (S)-Malate <=> Fumarate. (S)-Malate <=> Fumarate + H2O (R01082, EC 4.2.1.2). Catalysed by fumarate hydratase subunit alpha: CUREO_0480; fumarate hydratase subunit beta: CUREO_0481.
  Fumarate => Succinate. Quinone + Succinate <=> Hydroquinone + Fumarate (R02164, EC 1.3.5.1). Catalysed by succinate dehydrogenase flavoprotein subunit: frdA (CUREO_0979); succinate dehydrogenase iron-sulfur subunit: frdB (CUREO_0978); succinate dehydrogenase subunit C: frdC (CUREO_0980).
  Acetaldehyde <=> Acetate. Acetaldehyde + NAD+ + H2O <=> Acetate + NADH + H+ (R00710, EC 1.2.1.3). Catalysed by aldehyde dehydrogenase (NAD+): CUREO_1291.
  (R)-S-Lactoylglutathione => (R)-Lactate. (R)-S-Lactoylglutathione + H2O <=> Glutathione + (R)-Lactate (R01736, EC 3.1.2.6). Catalysed by hydroxyacylglutathione hydrolase: CUREO_0954.

This pathway is Pyruvate metabolism - Campylobacter ureolyticus.
KEGG pathway cure00620
Class: Metabolism > Carbohydrate metabolism

[Modules complete in this genome]
  Phosphate acetyltransferase-acetate kinase pathway, acetyl-CoA => acetate (M00579)
  Pyruvate oxidation, pyruvate => acetyl-CoA (M00307)
